Organism: Nitrospira japonica. Proteins placed by automatic annotation (unreviewed entries).

Other members. Genes: pup (NSJP_0097, A0A1W1I056)

Pathway: proteasomal Pup-dependent pathway (protein degradation) in Nitrospira japonica.
